Organism: Streptomyces alboniger. Proteins placed by automatic annotation (unreviewed entries).

Sub-pathway: D-glyceraldehyde 3-phosphate and glycerone phosphate from D-glucose
Step 2 of 4: glucose-6-phosphate isomerase (EC 5.3.1.9). Genes: pgi (CP975_08235, A0A5J6HK04), pgi (CP975_26105, A0A5J6HMW0)
  alpha-D-glucose 6-phosphate = beta-D-fructose 6-phosphate [RHEA:11816]
Step 3 of 4: diphosphate--fructose-6-phosphate 1-phosphotransferase (EC 2.7.1.90). Genes: pfp (CP975_09315, A0A5J6HBY3)
  beta-D-fructose 6-phosphate + diphosphate = beta-D-fructose 1,6-bisphosphate + phosphate + H(+) [RHEA:13613]
Step 3 of 4: 6-phosphofructokinase (EC 2.7.1.11). Genes: pfkA (CP975_01640, A0A5J6HCS9), pfkA (CP975_24825, A0A5J6HPQ4)
  beta-D-fructose 6-phosphate + ATP = beta-D-fructose 1,6-bisphosphate + ADP + H(+) [RHEA:16109]
Step 4 of 4: fructose-bisphosphate aldolase (EC 4.1.2.13). Genes: CP975_18560 (A0A5J6HL56)
  beta-D-fructose 1,6-bisphosphate = D-glyceraldehyde 3-phosphate + dihydroxyacetone phosphate [RHEA:14729]

Sub-pathway: D-glyceraldehyde 3-phosphate from glycerone phosphate
Step 1 of 1: triose-phosphate isomerase (EC 5.3.1.1). Genes: tpiA (CP975_08250, A0A5J6HGA7)
  D-glyceraldehyde 3-phosphate = dihydroxyacetone phosphate [RHEA:18585]

Sub-pathway: pyruvate from D-glyceraldehyde 3-phosphate
Step 2 of 5: phosphoglycerate kinase (EC 2.7.2.3). Genes: pgk (CP975_08255, A0A5J6HGK7)
  (2R)-3-phosphoglycerate + ATP = (2R)-3-phospho-glyceroyl phosphate + ADP [RHEA:14801]
Step 3 of 5: phosphoglycerate mutase (2,3-diphosphoglycerate-dependent) (EC 5.4.2.11); phosphoglycerate mutase (2,3-diphosphoglycerate-independent) (EC 5.4.2.12). Genes: gpmA (CP975_16175, A0A5J6HKD5)
  (2R)-2-phosphoglycerate = (2R)-3-phosphoglycerate [RHEA:15901]
Step 4 of 5: phosphopyruvate hydratase (EC 4.2.1.11). Genes: eno (CP975_14245, A0A5J6HVG8)
  (2R)-2-phosphoglycerate = phosphoenolpyruvate + H2O [RHEA:10164]
Step 5 of 5: pyruvate kinase (EC 2.7.1.40). Genes: pyk (CP975_08690, A0A5J6HGG6), pyk (CP975_24810, A0A5J6HLI4)
  pyruvate + ATP = phosphoenolpyruvate + ADP + H(+) [RHEA:18157]

Pathway: glycolysis (carbohydrate degradation) in Streptomyces alboniger.
